# Pentose phosphate pathway - Flavobacterium crocinum
KEGG pathway fcr00030
Organism: Flavobacterium crocinum (Prokaryotes > Bacteria > Bacteroidota > Flavobacterium)
The steps and any description are KEGG's general ones. This genome's genes are matched to them by orthology.
Class: Metabolism > Carbohydrate metabolism

[Pentose phosphate pathway (Pentose phosphate cycle) (module M00004, complete in this genome)]
(1) beta-D-Glucose 6-phosphate => D-Glucono-1,5-lactone 6-phosphate. beta-D-Glucose 6-phosphate + NADP+ <=> D-Glucono-1,5-lactone 6-phosphate + NADPH + H+ (R02736, EC 1.1.1.363, 1.1.1.49). Catalysed by glucose-6-phosphate 1-dehydrogenase: HYN56_15905. Alternatively: beta-D-Glucose 6-phosphate + NAD+ <=> D-Glucono-1,5-lactone 6-phosphate + NADH + H+ (R10907, EC 1.1.1.363). Catalysed by glucose-6-phosphate 1-dehydrogenase: HYN56_15905.
(2) D-Glucono-1,5-lactone 6-phosphate => 6-Phospho-D-gluconate. D-Glucono-1,5-lactone 6-phosphate + H2O <=> 6-Phospho-D-gluconate (R02035, EC 3.1.1.31). Catalysed by 6-phosphogluconolactonase: pgl (HYN56_15900); 6-phosphogluconolactonase: HYN56_13335, HYN56_22990.
(3) 6-Phospho-D-gluconate => D-Ribulose 5-phosphate. 6-Phospho-D-gluconate + NADP+ <=> D-Ribulose 5-phosphate + CO2 + NADPH + H+ (R01528, EC 1.1.1.44). Catalysed by 6-phosphogluconate dehydrogenase: HYN56_15910. Alternatively: 6-Phospho-D-gluconate + NAD+ <=> D-Ribulose 5-phosphate + CO2 + NADH + H+ (R10221, EC 1.1.1.343). Catalysed by 6-phosphogluconate dehydrogenase: HYN56_15910.
(4) D-Ribulose 5-phosphate <=> D-Xylulose 5-phosphate (R01529, EC 5.1.3.1). Catalysed by ribulose-phosphate 3-epimerase: HYN56_07430.
(5) From the product of step 3: D-Ribulose 5-phosphate <=> D-Ribose 5-phosphate. D-Ribose 5-phosphate <=> D-Ribulose 5-phosphate (R01056, EC 5.3.1.6). Catalysed by ribose 5-phosphate isomerase B: rpiB (HYN56_05150).
(6) D-Ribose 5-phosphate + D-Xylulose 5-phosphate <=> Sedoheptulose 7-phosphate + D-Glyceraldehyde 3-phosphate. Sedoheptulose 7-phosphate + D-Glyceraldehyde 3-phosphate <=> D-Ribose 5-phosphate + D-Xylulose 5-phosphate (R01641, EC 2.2.1.1). Catalysed by transketolase: HYN56_00245, HYN56_00250, HYN56_10995, HYN56_11000.
(7) Sedoheptulose 7-phosphate + D-Glyceraldehyde 3-phosphate <=> D-Erythrose 4-phosphate + D-Fructose 6-phosphate (R08575, EC 2.2.1.2). Catalysed by transaldolase: fsa (HYN56_10840), fsa (HYN56_21995).
(8) D-Erythrose 4-phosphate + D-Xylulose 5-phosphate <=> D-Fructose 6-phosphate + D-Glyceraldehyde 3-phosphate. D-Fructose 6-phosphate + D-Glyceraldehyde 3-phosphate <=> D-Erythrose 4-phosphate + D-Xylulose 5-phosphate (R01067, EC 2.2.1.1). Catalysed by transketolase: HYN56_00245, HYN56_00250, HYN56_10995, HYN56_11000.
(9) D-Fructose 6-phosphate <=> alpha-D-Glucose 6-phosphate. alpha-D-Glucose 6-phosphate <=> D-Fructose 6-phosphate (R13199, EC 5.3.1.9). Catalysed by glucose-6-phosphate isomerase: HYN56_03665.
(10) alpha-D-Glucose 6-phosphate <=> beta-D-Glucose 6-phosphate (R02739, EC 5.3.1.9). Catalysed by glucose-6-phosphate isomerase: HYN56_03665.

[Formaldehyde assimilation, ribulose monophosphate pathway (module M00345, complete in this genome)]
(1) D-Ribulose 5-phosphate + Formaldehyde <=> D-arabino-Hex-3-ulose 6-phosphate (R05338, EC 4.1.2.43). Catalysed by 3-hexulose-6-phosphate synthase: hxlA (HYN56_16620).
(2) D-arabino-Hex-3-ulose 6-phosphate <=> D-Fructose 6-phosphate (R05339, EC 5.3.1.27). Catalysed by 6-phospho-3-hexuloisomerase: hxlB (HYN56_16625).
(3) D-Fructose 6-phosphate => D-Fructose 1,6-bisphosphate. ATP + D-Fructose 6-phosphate <=> ADP + D-Fructose 1,6-bisphosphate (R00756, EC 2.7.1.11). Catalysed by 6-phosphofructokinase 1: pfkA (HYN56_22130).
(4) D-Fructose 1,6-bisphosphate <=> D-Glyceraldehyde 3-phosphate. D-Fructose 1,6-bisphosphate <=> Glycerone phosphate + D-Glyceraldehyde 3-phosphate (R01068, EC 4.1.2.13). Catalysed by fructose-bisphosphate aldolase, class I: HYN56_04780; fructose-bisphosphate aldolase, class II: HYN56_07590.

[Further reactions]
2-Dehydro-3-deoxy-6-phospho-D-gluconate <=> D-Glyceraldehyde 3-phosphate + Pyruvate (R05605, EC 4.1.2.14). Catalysed by 2-dehydro-3-deoxyphosphogluconate aldolase / (4S)-4-hydroxy-2-oxoglutarate aldolase: HYN56_20660, HYN56_20940.
D-Ribose 5-phosphate <=> 5-Phospho-alpha-D-ribose 1-diphosphate. ATP + D-Ribose 5-phosphate <=> AMP + 5-Phospho-alpha-D-ribose 1-diphosphate (R01049, EC 2.7.6.1). Catalysed by ribose-phosphate pyrophosphokinase: HYN56_03775, HYN56_05775.
2-Dehydro-3-deoxy-D-gluconate => 2-Dehydro-3-deoxy-6-phospho-D-gluconate. ATP + 2-Dehydro-3-deoxy-D-gluconate <=> ADP + 2-Dehydro-3-deoxy-6-phospho-D-gluconate (R01541, EC 2.7.1.45). Catalysed by 2-dehydro-3-deoxygluconokinase: HYN56_20945.
D-Glyceraldehyde 3-phosphate => 3-Phospho-D-glycerate. D-Glyceraldehyde 3-phosphate + NADP+ + H2O <=> 3-Phospho-D-glycerate + NADPH + H+ (R01058, EC 1.2.1.9). Catalysed by glyceraldehyde-3-phosphate dehydrogenase (NADP+): HYN56_23970.
D-Fructose 1,6-bisphosphate => D-Fructose 6-phosphate. D-Fructose 1,6-bisphosphate + H2O <=> D-Fructose 6-phosphate + Orthophosphate (R00762, EC 3.1.3.11). Catalysed by fructose-1,6-bisphosphatase I: HYN56_02730.
alpha-D-Glucose 6-phosphate <=> beta-D-Fructose 6-phosphate (R02740, EC 5.3.1.9). Catalysed by glucose-6-phosphate isomerase: HYN56_03665.
alpha-D-Ribose 1-phosphate <=> D-Ribose 5-phosphate (R01057, EC 5.4.2.2). Catalysed by phosphoglucomutase: HYN56_00600.
2-Deoxy-D-ribose 5-phosphate <=> D-Glyceraldehyde 3-phosphate. 2-Deoxy-D-ribose 5-phosphate <=> D-Glyceraldehyde 3-phosphate + Acetaldehyde (R01066, EC 4.1.2.4). Catalysed by deoxyribose-phosphate aldolase: deoC (HYN56_08650).

[Modules complete in this genome]
Formaldehyde assimilation, ribulose monophosphate pathway (M00345)
Pentose phosphate pathway (Pentose phosphate cycle) (M00004)
PRPP biosynthesis, ribose-5P => PRPP (M00005)
Pentose phosphate pathway, oxidative phase, glucose-6P => ribulose-5P (M00006)
Pentose phosphate pathway, non-oxidative phase, fructose-6P => ribose-5P (M00007)
Galacturonate degradation, bacteria, galacturonate => pyruvate + glyceraldehyde-3P (M00631)
